Lysine biosynthesis VI

Organism: Phyllostachys edulis
Source: Plant Reactome R-PED-1119419; GO: obsolete L-lysine biosynthetic process via diaminopimelate (GO:0009089)

Inferred computationally, by protein orthology, from the curated rice pathway; names of forms and residue numbers follow that pathway's proteins.

Part of: Amino acid biosynthesis

Steps (the source gives no order; links and order are inferred where one step's product is used by another):

(1) aspartate kinase plastidic
Inputs: L-Asp + ATP
Outputs: 4-Phospho-L-aspartate + ADP
Compartment: plastid stroma
Enzyme or catalyst: aspartate kinase, aspartate kinase activity (EC 2.7.2.4)
Where:
  L-Asp = L-aspartate(1-)
  4-Phospho-L-aspartate = 4-phospho-L-aspartic acid
  aspartate kinase = any of Homologues of aspartokinase (LOC_OS03G63330.1), PH01000636G0320
  Homologues of aspartokinase (LOC_OS03G63330.1) = any of PH01002160G0190, PH01000096G0380, PH01000903G0060
Next: step 2

(2) aspartate-semialdehyde dehydrogenase plastidic
Inputs: 4-Phospho-L-aspartate + NADPH + H+
Outputs: L-Aspartate 4-semialdehyde + NADP+ + Pi
Compartment: plastid stroma
Enzyme or catalyst: Homologues of semialdehyde dehydrogenase (LOC_OS03G55280.1), aspartate-semialdehyde dehydrogenase (NADP+) activity (EC 1.2.1.11)
Where:
  L-Aspartate 4-semialdehyde = L-aspartic 4-semialdehyde
  Homologues of semialdehyde dehydrogenase (LOC_OS03G55280.1) = any of PH01001477G0270, PH01001042G0430
Follows, from another pathway: aspartate kinase (in Homoserine biosynthesis)
Next: step 3

(3) dihydrodipicolinate synthase plastidic
Inputs: L-Aspartate 4-semialdehyde + PYR
Outputs: 2,3-Dihydrodipicolinate + 2 H2O
Compartment: plastid stroma
Enzyme or catalyst: Homologues of dihydrodipicolinate synthase (LOC_OS04G18200.1), amine-lyase activity (EC 4.3.3)
Where:
  PYR = pyruvate
  2,3-Dihydrodipicolinate = (S)-2,3-dihydrodipicolinic acid
  Homologues of dihydrodipicolinate synthase (LOC_OS04G18200.1) = any of PH01000249G0140, PH01000364G0200
Next: step 4

(4) dihydrodipicolinate reductase plastidic
Inputs: 2,3-Dihydrodipicolinate + H+ + NAD(P)H
Outputs: L-2,3,4,5-Tetrahydrodipicolinate + NAD(P)+
Compartment: plastid stroma
Enzyme or catalyst: dihydrodipicolinate reductase, 4-hydroxy-tetrahydrodipicolinate reductase activity (EC 1.17.1.8)
Where:
  NAD(P)H = any of NADH, NADPH
  L-2,3,4,5-Tetrahydrodipicolinate = (S)-2,3,4,5-tetrahydrodipicolinate(2-)
  NAD(P)+ = any of NAD+, NADP+
  dihydrodipicolinate reductase = any of PH01002886G0080, PH01000017G1110
Follows, from another pathway: dihydrodipicolinate synthase (in Lysine biosynthesis I)
Next: step 5

(5) diaminopimelate aminotransferase plastidic
Inputs: L-2,3,4,5-Tetrahydrodipicolinate + L-Glu + H2O
Outputs: LL-2,6-Diaminopimelate + 2OG
Compartment: plastid stroma
Enzyme or catalyst: PH01001587G0070, transaminase activity (EC 2.6.1)
Where:
  L-Glu = L-glutamate(1-)
  LL-2,6-Diaminopimelate = LL-2,6-diaminopimelic acid
  2OG = 2-oxoglutarate(2-)
Follows, from another pathway: dihydrodipicolinate reductase (in Lysine biosynthesis I)
Next: step 6

(6) diaminopimelate epimerase plastidic
Inputs: LL-2,6-Diaminopimelate
Outputs: meso-diaminopimelate
Compartment: plastid stroma
Enzyme or catalyst: PH01000570G0430, diaminopimelate epimerase activity (EC 5.1.1.7)
Where:
  meso-diaminopimelate = meso-2,6-diaminopimelic acid
Next: step 7

(7) diaminopimelate decarboxylase plastidic
Inputs: H+ + meso-diaminopimelate
Outputs: CO2 + L-Lys
Compartment: plastid stroma
Enzyme or catalyst: Homologues of pyridoxal-dependent decarboxylase protein (LOC_OS02G24354.1), diaminopimelate decarboxylase activity (EC 4.1.1.20)
Where:
  L-Lys = L-lysinium(1+)
  Homologues of pyridoxal-dependent decarboxylase protein (LOC_OS02G24354.1) = any of PH01005759G0010, PH01005544G0060, PH01000703G0260, PH01001468G0240
Follows, from another pathway: diaminopimelate epimerase (in Lysine biosynthesis I)

Participating genes (16): PH01000017G1110, PH01000096G0380, PH01000249G0140, PH01000364G0200, PH01000570G0430, PH01000636G0320, PH01000703G0260, PH01000903G0060, PH01001042G0430, PH01001468G0240, PH01001477G0270, PH01001587G0070, PH01002160G0190, PH01002886G0080, PH01005544G0060, PH01005759G0010